Organism: Oryza glumaepatula
Source: PlantRegMap
Method: promoter scan with the factor's binding motif, no further support

Genes with the motif in their promoter (355):
OGLUM10G19570 OGLUM01G42340 OGLUM01G35490 OGLUM04G06510 OGLUM02G17980 OGLUM12G18570 EPlOGLuG00000003070 OGLUM01G38910 OGLUM08G18410 OGLUM05G01760 OGLUM08G04580 OGLUM12G21470 OGLUM07G22800 OGLUM02G06640 OGLUM12G00450 OGLUM03G26520 OGLUM09G14570 OGLUM03G34080 OGLUM08G01730 OGLUM06G23870 OGLUM01G46850 EPlOGLuG00000003235 OGLUM01G11620 OGLUM05G21370 OGLUM05G17800
OGLUM02G20020 OGLUM06G01990 OGLUM03G22690 EPlOGLuG00000003363 OGLUM04G05340 EPlOGLuG00000001099 OGLUM01G29100 OGLUM06G04990 OGLUM06G10970 OGLUM01G26220 OGLUM08G09540 OGLUM08G04020 OGLUM03G21440 OGLUM11G02690 OGLUM08G19710 OGLUM07G12340 OGLUM03G29590 OGLUM02G11620 OGLUM10G11990 OGLUM12G08630 OGLUM08G18680 OGLUM01G41630 OGLUM03G08340 OGLUM06G11120 OGLUM02G13210
OGLUM07G15610 OGLUM01G06500 OGLUM09G01090 OGLUM06G26770 OGLUM07G19490 OGLUM11G18060 OGLUM01G08510 OGLUM04G16950 OGLUM02G30320 OGLUM02G14120 OGLUM06G06060 OGLUM07G13430 OGLUM03G09110 OGLUM03G12210 OGLUM12G04260 OGLUM06G13360 OGLUM07G05170 OGLUM12G08270 OGLUM10G17340 OGLUM07G11650 OGLUM12G11060 OGLUM11G16660 OGLUM05G24340 OGLUM03G35050 OGLUM07G04050
OGLUM04G17280 OGLUM03G19610 OGLUM10G06060 OGLUM06G23820 OGLUM09G03920 OGLUM06G12070 OGLUM02G06030 OGLUM01G32060 OGLUM07G24760 OGLUM07G22840 OGLUM10G00900 OGLUM01G03430 OGLUM08G23980 OGLUM07G14240 OGLUM01G23490 OGLUM03G10610 OGLUM03G20240 OGLUM02G18360 EPlOGLuG00000001101 OGLUM01G33790 OGLUM05G15040 OGLUM06G14490 OGLUM12G19080 OGLUM06G10550 OGLUM05G24130
EPlOGLuG00000003477 EPlOGLuG00000002816 OGLUM05G02020 OGLUM02G39560 EPlOGLuG00000001167 EPlOGLuG00000001314 OGLUM06G16590 OGLUM01G42830 OGLUM04G26720 OGLUM03G12780 OGLUM03G09340 OGLUM10G12130 OGLUM05G24620 OGLUM08G22340 OGLUM10G09720 OGLUM08G13420 OGLUM01G46290 OGLUM05G00020 OGLUM04G10630 OGLUM09G09460 OGLUM08G03280 OGLUM04G29070 OGLUM05G04930 OGLUM01G20580 OGLUM10G08180
OGLUM04G28630 OGLUM08G01120 OGLUM12G15020 OGLUM12G01090 OGLUM08G24330 OGLUM01G34220 OGLUM04G08710 OGLUM08G15020 OGLUM07G26580 OGLUM08G00250 OGLUM11G20730 OGLUM06G02420 OGLUM02G04160 OGLUM01G21470 OGLUM09G02740 OGLUM03G40040 OGLUM08G03620 OGLUM01G42330 OGLUM01G43930 OGLUM05G09120 OGLUM03G39500 OGLUM08G05800 OGLUM10G13250 OGLUM03G11210 OGLUM01G43320
OGLUM01G10980 OGLUM04G13800 OGLUM01G22230 OGLUM07G10120 OGLUM06G08400 OGLUM06G23260 OGLUM06G20480 OGLUM06G02410 EPlOGLuG00000003374 OGLUM01G15970 OGLUM02G14630 OGLUM09G00340 OGLUM01G31840 OGLUM09G10210 OGLUM05G25360 OGLUM03G22610 OGLUM06G28110 OGLUM03G07500 OGLUM03G38350 OGLUM03G00500 OGLUM02G21060 OGLUM11G16110 OGLUM02G11690 OGLUM04G14270 OGLUM12G21590
OGLUM02G19080 OGLUM07G03270 OGLUM03G17280 OGLUM04G10370 OGLUM02G36710 OGLUM01G36620 OGLUM06G15210 OGLUM03G25100 EPlOGLuG00000001733 OGLUM01G40970 OGLUM02G20030 OGLUM02G16090 OGLUM04G22300 OGLUM08G24520 OGLUM05G01060 OGLUM02G20310 OGLUM12G18420 OGLUM01G16070 OGLUM12G20530 OGLUM01G42880 OGLUM01G29080 OGLUM06G06300 OGLUM05G26430 OGLUM05G23990 OGLUM05G21840
OGLUM03G27610 OGLUM04G01720 OGLUM09G13330 OGLUM03G27750 EPlOGLuG00000000546 OGLUM11G08810 OGLUM11G06240 OGLUM03G30150 OGLUM10G19590 OGLUM06G12620 OGLUM11G13650 EPlOGLuG00000002720 OGLUM02G31860 OGLUM03G29920 OGLUM01G45450 OGLUM09G13470 OGLUM01G45240 OGLUM06G27120 OGLUM02G19220 OGLUM11G09150 OGLUM04G26270 OGLUM01G06380 OGLUM08G24170 OGLUM02G01800 OGLUM02G30950
OGLUM04G22310 OGLUM11G07800 OGLUM02G21720 EPlOGLuG00000002718 OGLUM03G39530 OGLUM03G40090 OGLUM03G29910 OGLUM10G01000 OGLUM03G29450 OGLUM07G21900 OGLUM03G15960 OGLUM02G33680 OGLUM03G37370 OGLUM02G15120 EPlOGLuG00000003019 OGLUM10G10870 OGLUM01G32510 OGLUM03G40760 OGLUM07G05570 OGLUM05G25860 OGLUM10G04750 OGLUM03G21520 EPlOGLuG00000001100 OGLUM11G05000 EPlOGLuG00000000709
OGLUM08G23740 OGLUM01G17950 OGLUM01G43500 OGLUM07G15710 OGLUM02G38900 OGLUM12G14960 OGLUM09G03750 OGLUM04G08680 OGLUM06G06810 OGLUM01G25210 OGLUM03G33720 OGLUM04G01980 OGLUM11G21600 OGLUM07G16220 OGLUM01G19100 OGLUM03G04670 OGLUM01G27430 OGLUM02G16170 OGLUM03G17480 OGLUM02G02550 OGLUM04G17160 OGLUM02G24770 OGLUM05G14760 OGLUM07G18690 OGLUM09G03260
OGLUM01G48540 OGLUM03G11930 OGLUM01G34950 OGLUM10G04670 OGLUM12G13570 OGLUM04G08580 OGLUM05G14300 OGLUM07G02830 OGLUM04G22600 OGLUM01G18480 OGLUM04G30420 OGLUM11G11720 OGLUM06G06550 OGLUM10G05840 OGLUM03G12790 OGLUM01G49450 OGLUM07G04350 OGLUM07G08780 OGLUM01G04700 OGLUM05G29010 EPlOGLuG00000000939 OGLUM09G02940 OGLUM07G24400 OGLUM01G05250 OGLUM06G05550
OGLUM05G11630 OGLUM04G13500 OGLUM12G17980 OGLUM10G00240 OGLUM11G15200 OGLUM03G38730 OGLUM10G12380 OGLUM07G19920 EPlOGLuG00000003035 OGLUM10G08060 OGLUM05G18360 OGLUM08G15330 OGLUM05G11090 OGLUM03G24190 OGLUM04G14170 OGLUM07G17720 OGLUM06G27720 OGLUM01G21170 OGLUM02G13530 OGLUM12G14260 OGLUM07G21750 OGLUM03G00020 OGLUM10G05150 OGLUM01G29180 OGLUM06G28970
OGLUM02G10880 OGLUM02G38130 OGLUM07G19660 OGLUM08G09530 OGLUM03G00580 EPlOGLuG00000000051 OGLUM07G22810 OGLUM01G35740 OGLUM10G09660 OGLUM03G38020 EPlOGLuG00000001097 OGLUM07G10880 OGLUM02G01470 OGLUM07G14030 OGLUM11G02420 OGLUM09G09260 OGLUM01G49570 OGLUM09G10250 OGLUM04G03580 OGLUM02G29140 OGLUM11G10520 OGLUM05G06120 OGLUM02G34430 OGLUM12G16140 OGLUM02G13200
OGLUM02G01340 OGLUM06G27130 OGLUM02G04090 OGLUM05G20010 OGLUM02G20490

Regulon: OGLUM09G17020 targets
